Organism: Durio zibethinus
Source: MapMan bin assignment (PLAZA 5.0)

Genes assigned to this bin (3):
- Duzib041G0462
- Duzib150G1009
- Duzib187G0929

MapMan bin: External stimuli response > salinity > SOS (Salt Overly Sensitive) signalling pathway > SOS3-SOS2 signalling > protein kinase (SOS2)
Identifier: 26.6.1.1.2
Parent bin: External stimuli response > salinity > SOS (Salt Overly Sensitive) signalling pathway > SOS3-SOS2 signalling
